Organism: Actinomadura decatromicini. Proteins placed by automatic annotation (unreviewed entries).

Member: cytochrome-c oxidase (EC 7.1.1.9). Genes: ctaD (FXF68_28200, A0A5D3FDQ0), ctaD (FXF68_20135, A0A5D3FGG0), ctaD (FXF68_18525, A0A5D3FHU5)
  4 Fe(II)-[cytochrome c] + O2 + 8 H(+)(in) = 4 Fe(III)-[cytochrome c] + 2 H2O + 4 H(+)(out) [RHEA:11436]

Pathway: oxidative phosphorylation (energy metabolism) in Actinomadura decatromicini.
